Methylglyoxal degradation in Moraxella pluranimalium

Class: Secondary metabolite metabolism. Proteins placed by automatic annotation (unreviewed entries).

Sub-pathway: (R)-lactate from methylglyoxal
Step 1 of 2: lactoylglutathione lyase (EC 4.4.1.5). Genes: B0680_09230 (A0A1T0CJT5)
  (R)-S-lactoylglutathione = methylglyoxal + glutathione [RHEA:19069]
Step 2 of 2: hydroxyacylglutathione hydrolase (EC 3.1.2.6). Genes: gloB (B0680_03270, A0A1T0CSI9)
  an S-(2-hydroxyacyl)glutathione + H2O = a 2-hydroxy carboxylate + glutathione + H(+) [RHEA:21864]
